Fatty acid beta-oxidation in Ptilorrhoa leucosticta

Class: Lipid metabolism. Proteins placed by automatic annotation (unreviewed entries).

Member: carnitine O-palmitoyltransferase (EC 2.3.1.21). Genes: Cpt1a (PTILEU_R00422, A0A7K8M5A8)
  (R)-carnitine + hexadecanoyl-CoA = O-hexadecanoyl-(R)-carnitine + CoA [RHEA:12661]
Member: carnitine O-palmitoyltransferase (EC 2.3.1.21); carnitine O-octanoyltransferase (EC 2.3.1.137). Genes: Cpt2 (PTILEU_R09054, A0A7K8M069)
  (R)-carnitine + hexadecanoyl-CoA = O-hexadecanoyl-(R)-carnitine + CoA [RHEA:12661]
  octanoyl-CoA + (R)-carnitine = O-octanoyl-(R)-carnitine + CoA [RHEA:17177]
  4,8-dimethylnonanoyl-CoA + (R)-carnitine = O-4,8-dimethylnonanoyl-(R)-carnitine + CoA [RHEA:44860]
  (5Z)-tetradecenoyl-CoA + (R)-carnitine = O-(5Z)-tetradecenoyl-(R)-carnitine + CoA [RHEA:44852]
  eicosanoyl-CoA + (R)-carnitine = O-eicosanoyl-(R)-carnitine + CoA [RHEA:44844]
  (9Z)-tetradecenoyl-CoA + (R)-carnitine = O-(9Z)-tetradecenoyl-(R)-carnitine + CoA [RHEA:44848]
  tetradecanoyl-CoA + (R)-carnitine = O-tetradecanoyl-(R)-carnitine + CoA [RHEA:44832]
  (R)-carnitine + (9Z)-octadecenoyl-CoA = O-(9Z)-octadecenoyl-(R)-carnitine + CoA [RHEA:44856]
  dodecanoyl-CoA + (R)-carnitine = O-dodecanoyl-R-carnitine + CoA [RHEA:40279]
  decanoyl-CoA + (R)-carnitine = O-decanoyl-(R)-carnitine + CoA [RHEA:44828]
  (R)-carnitine + octadecanoyl-CoA = O-octadecanoyl-(R)-carnitine + CoA [RHEA:44840]
Member: carnitine O-octanoyltransferase (EC 2.3.1.137). Genes: Crot (PTILEU_R10420, A0A7K8LU37)
  octanoyl-CoA + (R)-carnitine = O-octanoyl-(R)-carnitine + CoA [RHEA:17177]
  4,8-dimethylnonanoyl-CoA + (R)-carnitine = O-4,8-dimethylnonanoyl-(R)-carnitine + CoA [RHEA:44860]
